EMBL GEMs Cupriavidus gilardii CR3: Sulfur metabolism
Organism: Cupriavidus gilardii CR3
3 reactions and 3 genes.
The model file names no subsystems; reactions are grouped by the subsystem or pathway that their identifiers have in BiGG, VMH, KEGG or MetaCyc, so a group may be only a fragment of its pathway.

reaction | equation | compartment | EC | gene rule | PMID
Adenosine 5'-phosphosulfate reductase; | Adenosine 5'-phosphosulfate + Reduced thioredoxin -> AMP + 2 H+ + Sulfite + Oxidized thioredoxin | cytosol | 1.8.4.10 | WP_053822395.1 | -
FMNH2 dependent monooxygenase | Reduced FMN + O2 + Taurine -> Aminoacetaldehyde + FMN + H+ + H2O + Sulfite | cytosol | - | WP_053824044.1 | -
Aminoacetaldehyde oxidation | Aminoacetaldehyde + H2O + NAD+ -> Glycine + 2 H+ + NADH | cytosol | - | WP_053821834.1 | -